Glutathione biosynthesis in Rhodanobacter fulvus Jip2

Class: Sulfur metabolism. Proteins placed by automatic annotation (unreviewed entries).

Sub-pathway: glutathione from L-cysteine and L-glutamate
Step 2 of 2: glutathione synthase (EC 6.3.2.3). Genes: gshB (UU9_01784, I4VZJ3)
  gamma-L-glutamyl-L-cysteine + glycine + ATP = glutathione + ADP + phosphate + H(+) [RHEA:13557]
